A KEGG organism pathway
Organism: Streptomyces malaysiensis HNM0141 (Prokaryotes > Bacteria > Actinomycetota > Streptomyces)
The steps and any description are KEGG's general ones. This genome's genes are matched to them by orthology.

Reactions
- Malonyl-CoA => Dodecanoyl-[acyl-carrier protein]. Malonyl-CoA + Acetyl-CoA <=> Dodecanoyl-[acyl-carrier protein] (R11671). Catalysed by 3-oxoacyl-[acyl-carrier protein] reductase: I1A49_00390, I1A49_02515, I1A49_05240, I1A49_06310, fabG (I1A49_06740), I1A49_09585, fabG (I1A49_11985), I1A49_12115, I1A49_17730, I1A49_18265, I1A49_18425, I1A49_24215, I1A49_27435, fabG (I1A49_32795), I1A49_39525, I1A49_43955, fabG (I1A49_44270), I1A49_44340, I1A49_45130, I1A49_45375, I1A49_45585, I1A49_46570; [acyl-carrier-protein] S-malonyltransferase: I1A49_00770, I1A49_05115, I1A49_14985, I1A49_17450, I1A49_41265.

The pathway described above: Prodigiosin biosynthesis - Streptomyces malaysiensis HNM0141
KEGG pathway ssoi00333
Class: Metabolism > Biosynthesis of other secondary metabolites

Prodiginines are red-pigmented natural antibiotics that are produced as secondary metabolites and have received renewed attention because of potential clinical interests. In Serratia sp. or actinomycetes such as Streptomyces coelicolor, the tripyrrole molecules of prodigiosin and undecylprodigiosin are formed by the condensation of 4-methoxy-2,2'-bipyrrole-5-carbaldehyde and either 2-methyl-3-n-amyl-pyrrole or 2-undecylpyrrole. The Serratia pig gene cluster and the Streptomyces red gene cluster responsible for these biosynthesis pathways have been identified.
